Oxidative Phosphorylation in Loktanella sediminum DSM 28715
Subsystem of EMBL GEMs Loktanella sediminum DSM 28715, a genome-scale metabolic model of Loktanella sediminum DSM 28715. It holds 17 reactions and 22 genes.
The model file names no subsystems; reactions are grouped by the subsystem or pathway that their identifiers have in BiGG, VMH, KEGG or MetaCyc, so a group may be only a fragment of its pathway.

1. Cytochrome oxidase bd (ubiquinol-8: 2 protons) (periplasm) (CYTBDpp)
   2 H+ [cytosol] + 0.5 O2 [cytosol] + Ubiquinol-8 [cytosol] -> H2O [cytosol] + Ubiquinone-8 [cytosol] + 2 H+ [periplasm]
   Genes: WP_072900564.1 and WP_072900565.1

2. Glycerol-3-phosphate dehydrogenase (ubiquinone-8) (G3PD5)
   Glycerol 3-phosphate + Ubiquinone-8 -> Dihydroxyacetone phosphate + Ubiquinol-8  (cytosol)
   Genes: WP_072899531.1

3. Glucose dehydrogenase (ubiquinone-8 as acceptor) (periplasm) (GLCDpp)
   Ubiquinone-8 [cytosol] + D-Glucose [periplasm] + H2O [periplasm] -> Ubiquinol-8 [cytosol] + D-Gluconate [periplasm] + H+ [periplasm]
   Genes: WP_072900910.1

4. L-Lactate dehydrogenase (ubiquinone) (L_LACD2), EC 1.1.2.3
   L-Lactate + Ubiquinone-8 -> Pyruvate + Ubiquinol-8  (cytosol)
   Genes: WP_072900491.1 or WP_083526289.1

5. L-Lactate dehydrogenase (menaquinone) (L_LACD3), EC 1.1.2.3
   L-Lactate + Menaquinone 8 -> Menaquinol 8 + Pyruvate  (cytosol)
   Genes: WP_072900491.1 or WP_083526289.1

6. NADPH Quinone Reductase (Ubiquinone-8) (NADPHQR2)
   H+ + NADPH + Ubiquinone-8 -> NADP+ + Ubiquinol-8  (cytosol)
   Genes: WP_072899950.1 or WP_072900172.1 or WP_072900400.1

7. NADPH Quinone Reductase (Menaquinone-8) (NADPHQR3)
   H+ + Menaquinone 8 + NADPH -> Menaquinol 8 + NADP+  (cytosol)
   Genes: WP_072900172.1

8. NAD transhydrogenase (NADTRHD), EC 1.6.1.3
   NAD+ + NADPH -> NADH + NADP+  (cytosol)
   Genes: WP_072899786.1 and WP_072899787.1

9. Nitrite Reductase (NADH) (NTRIR2x), EC 1.7.1.4
   5 H+ + 3 NADH + Nitrite -> 2 H2O + 3 NAD+ + Ammonium  (cytosol)
   Genes: WP_072898659.1 and WP_072898661.1

10. QRr
   H+ + NADPH + Ubiquinone -> NADP+ + Ubiquinol  (cytosol)
   Genes: WP_072901996.1

11. NAD(P) transhydrogenase (THD2), EC 1.6.1.1
   NADH [cytosol] + NADP+ [cytosol] + 2 H+ [extracellular space] -> 2 H+ [cytosol] + NAD+ [cytosol] + NADPH [cytosol]
   Genes: WP_072899786.1 and WP_072899787.1

12. NAD(P) transhydrogenase (periplasm) (THD2pp), EC 1.6.1.1
   NADH [cytosol] + NADP+ [cytosol] + 2 H+ [periplasm] -> 2 H+ [cytosol] + NAD+ [cytosol] + NADPH [cytosol]
   Genes: WP_072899786.1 and WP_072899787.1

13. Thioredoxin reductase (NADPH) (TRDR), EC 1.8.1.9
   H+ + NADPH + Oxidized thioredoxin -> NADP+ + Reduced thioredoxin  (cytosol)
   Genes: WP_072900650.1 or WP_072901712.1 or WP_072902536.1 or (WP_072901483.1 and WP_072902536.1) or (WP_072901712.1 and WP_072902536.1)

14. CYO1b
   0.5 O2 + 2 Ferrocytochrome c C42H53FeN8O6S2 -> H2O + 2 Ferricytochrome c  (cytosol)
   Genes: WP_072899810.1 and WP_072900008.1 and WP_072900009.1 and WP_083526187.1

15. CYO1 KT (CYO1_KT)
   2 H+ [cytosol] + Ubiquinol-8 [cytosol] + 2 Ferricytochrome c [cytosol] -> Ubiquinone-8 [cytosol] + 2 H+ [periplasm] + 2 Ferrocytochrome c C42H53FeN8O6S2 [cytosol]

16. NADPH Quinone Reductase (2-Demethylmenaquinone-8) (NADPHQR4)
   2-Demethylmenaquinone 8 + H+ + NADPH -> 2-Demethylmenaquinol 8 + NADP+  (cytosol)
   Genes: WP_072900172.1

17. Trimethylamine N-oxide reductase (demethylmenaquinol 8) (TMAOR2e)
   2-Demethylmenaquinol 8 [cytosol] + H+ [extracellular space] + Trimethylamine N-oxide [extracellular space] -> 2-Demethylmenaquinone 8 [cytosol] + H2O [extracellular space] + Trimethylamine [extracellular space]